Peptidoglycan biosynthesis in Yoonia vestfoldensis SKA53

Class: Cell wall biogenesis. Proteins placed by automatic annotation (unreviewed entries).

Member: D-alanine--D-alanine ligase (EC 6.3.2.4). Genes: ddl (SKA53_07236, A3V6L3)
  2 D-alanine + ATP = D-alanyl-D-alanine + ADP + phosphate + H(+) [RHEA:11224]
Member: UDP-N-acetylmuramate dehydrogenase (EC 1.3.1.98). Genes: murB (SKA53_07241, A3V6L4)
  UDP-N-acetyl-alpha-D-muramate + NADP(+) = UDP-N-acetyl-3-O-(1-carboxyvinyl)-alpha-D-glucosamine + NADPH + H(+) [RHEA:12248]
Member: glutamate racemase (EC 5.1.1.3). Genes: murI (SKA53_02936, A3V4B0)
  L-glutamate = D-glutamate [RHEA:12813]
Member: UDP-N-acetylmuramoyl-L-alanine--D-glutamate ligase (EC 6.3.2.9). Genes: murD (SKA53_07271, A3V6M0)
  UDP-N-acetyl-alpha-D-muramoyl-L-alanine + D-glutamate + ATP = UDP-N-acetyl-alpha-D-muramoyl-L-alanyl-D-glutamate + ADP + phosphate + H(+) [RHEA:16429]
Member: UDP-N-acetylglucosamine 1-carboxyvinyltransferase (EC 2.5.1.7). Genes: murA (SKA53_07646, A3V6U5)
  phosphoenolpyruvate + UDP-N-acetyl-alpha-D-glucosamine = UDP-N-acetyl-3-O-(1-carboxyvinyl)-alpha-D-glucosamine + phosphate [RHEA:18681]
Member: UDP-N-acetylmuramate--L-alanine ligase (EC 6.3.2.8). Genes: murC (SKA53_07251, A3V6L6)
  UDP-N-acetyl-alpha-D-muramate + L-alanine + ATP = UDP-N-acetyl-alpha-D-muramoyl-L-alanine + ADP + phosphate + H(+) [RHEA:23372]
Member: UDP-N-acetylmuramoyl-L-alanyl-D-glutamate--2,6-diaminopimelate ligase (EC 6.3.2.13). Genes: murE (SKA53_07286, A3V6M3)
  UDP-N-acetyl-alpha-D-muramoyl-L-alanyl-D-glutamate + meso-2,6-diaminopimelate + ATP = UDP-N-acetyl-alpha-D-muramoyl-L-alanyl-gamma-D-glutamyl-meso-2,6-diaminopimelate + ADP + phosphate + H(+) [RHEA:23676]
Member: peptidoglycan glycosyltransferase (EC 2.4.99.28). Genes: mtgA (SKA53_10814, A3V1N9), mrdB (SKA53_09039, A3V1U5), SKA53_02776 (A3V478), SKA53_13941 (A3V4T6)
  [GlcNAc-(1->4)-Mur2Ac(oyl-L-Ala-gamma-D-Glu-L-Lys-D-Ala-D-Ala)](n)-di-trans,octa-cis-undecaprenyl diphosphate + beta-D-GlcNAc-(1->4)-Mur2Ac(oyl-L-Ala-gamma-D-Glu-L-Lys-D-Ala-D-Ala)-di-trans,octa-cis-undecaprenyl diphosphate = [GlcNAc-(1->4)-Mur2Ac(oyl-L-Ala-gamma-D-Glu-L-Lys-D-Ala-D-Ala)](n+1)-di-trans,octa-cis-undecaprenyl diphosphate + di-trans,octa-cis-undecaprenyl diphosphate + H(+) [RHEA:23708]
Member: UDP-N-acetylmuramoyl-tripeptide--D-alanyl-D-alanine ligase (EC 6.3.2.10). Genes: murF (SKA53_07281, A3V6M2)
  D-alanyl-D-alanine + UDP-N-acetyl-alpha-D-muramoyl-L-alanyl-gamma-D-glutamyl-meso-2,6-diaminopimelate + ATP = UDP-N-acetyl-alpha-D-muramoyl-L-alanyl-gamma-D-glutamyl-meso-2,6-diaminopimeloyl-D-alanyl-D-alanine + ADP + phosphate + H(+) [RHEA:28374]
Member: phospho-N-acetylmuramoyl-pentapeptide-transferase (EC 2.7.8.13). Genes: mraY (SKA53_07276, A3V6M1)
  UDP-N-acetyl-alpha-D-muramoyl-L-alanyl-gamma-D-glutamyl-meso-2,6-diaminopimeloyl-D-alanyl-D-alanine + di-trans,octa-cis-undecaprenyl phosphate = di-trans,octa-cis-undecaprenyl diphospho-N-acetyl-alpha-D-muramoyl-L-alanyl-D-glutamyl-meso-2,6-diaminopimeloyl-D-alanyl-D-alanine + UMP [RHEA:28386]
Member: undecaprenyldiphospho-muramoylpentapeptide beta-N-acetylglucosaminyltransferase (EC 2.4.1.227). Genes: murG (SKA53_07256, A3V6L7)
  di-trans,octa-cis-undecaprenyl diphospho-N-acetyl-alpha-D-muramoyl-L-alanyl-D-glutamyl-meso-2,6-diaminopimeloyl-D-alanyl-D-alanine + UDP-N-acetyl-alpha-D-glucosamine = di-trans,octa-cis-undecaprenyl diphospho-[N-acetyl-alpha-D-glucosaminyl-(1->4)]-N-acetyl-alpha-D-muramoyl-L-alanyl-D-glutamyl-meso-2,6-diaminopimeloyl-D-alanyl-D-alanine + UDP + H(+) [RHEA:31227]
Other members. Genes: SKA53_10259 (A3V0W0), SKA53_09219 (A3V149), SKA53_09959 (A3V195), SKA53_11758 (A3V2C6), murJ (SKA53_14726, A3V593), SKA53_06577 (A3V7U8), SKA53_06862 (A3V805)
